Pathway: Flagellar assembly - Providencia rettgeri
KEGG pathway prg02040
Organism: Providencia rettgeri (Prokaryotes > Bacteria > Enterobacteria > Providencia)
Genes are placed on KEGG's reference pathway by orthology. The organism may not use every step.
Class: Cellular Processes > Cell motility

Genes:
fliE (RB151_015160): Flagellar hook-basal body complex protein FliE [K02408]
fliF (RB151_015150): Flagellar M-ring protein [K02409]
fliG (RB151_015140): Flagellar motor switch protein FliG [K02410]
fliH (RB151_015130): Flagellar assembly protein FliH [K02411]
fliI (RB151_015120): Flagellum-specific ATP synthase [K02412; EC 7.4.2.8]
fliJ (RB151_015110): Flagellar FliJ protein [K02413]
fliK (RB151_015100): Flagellar hook-length control protein [K02414]
RB151_015090: flagellar basal body-associated protein FliL [K02415]
fliM (RB151_015080): Flagellar motor switch protein FliM [K02416]
fliN (RB151_015070): Flagellar motor switch protein FliN [K02417]
fliO (RB151_015060): Flagellar protein FliO [K02418]
fliP_3 (RB151_015050): Flagellar biosynthetic protein FliP precursor [K02419]
fliQ_3 (RB151_015040): Flagellar biosynthetic protein FliQ [K02420]
fliR (RB151_015030): Flagellar biosynthetic protein FliR [K02421]
flhA (RB151_014810): Flagellar biosynthesis protein FlhA [K02400]
flhB (RB151_014800): Flagellar biosynthetic protein FlhB [K02401]
flgA (RB151_014840): Flagella basal body P-ring formation protein FlgA precursor [K02386]
flgB (RB151_014850): Flagellar basal body rod protein FlgB [K02387]
flgC (RB151_014860): Flagellar basal-body rod protein FlgC [K02388]
flgD (RB151_014870): Basal-body rod modification protein FlgD [K02389]
flgE (RB151_014880): Flagellar hook protein FlgE [K02390]
flgF (RB151_014890): Flagellar basal-body rod protein FlgF [K02391]
flgG (RB151_014900): Flagellar basal-body rod protein FlgG [K02392]
flgH (RB151_014910): Flagellar L-ring protein precursor [K02393]
flgI (RB151_014920): Flagellar P-ring protein precursor [K02394]
flgJ (RB151_014930): Peptidoglycan hydrolase FlgJ [K02395]
flgK (RB151_014940): Flagellar hook-associated protein 1 [K02396]
flgL (RB151_014950): Flagellar hook-associated protein 3 [K02397]
fliC1 (RB151_015390): Flagellin 1 [K02406]
fliD (RB151_015380): Flagellar hook-associated protein 2 [K02407]
fliS (RB151_015370): Flagellar protein FliS [K02422]
fliT (RB151_015360): Flagellar protein FliT [K02423]
motA (RB151_014670): Motility protein A [K02556]
motB (RB151_014680): Motility protein B [K02557]
flgM (RB151_014830): Negative regulator of flagellin synthesis [K02398]
RB151_014820: FlgN protein [K02399]
fliZ (RB151_014450): Regulator of sigma S factor FliZ [K02425]
rpoD (RB151_036280): RNA polymerase sigma factor RpoD [K03086]
flhD (RB151_014650): Flagellar transcriptional regulator FlhD [K02403]
flhC (RB151_014660): Flagellar transcriptional regulator FlhC [K02402]
RB151_016800: transcriptional activator FlhC [K02402]
rpoN (RB151_037530): RNA polymerase sigma-54 factor [K03092]
fliA (RB151_015410): RNA polymerase sigma factor FliA [K02405]
